Organism: Amborella trichopoda
Source: PlantRegMap (part 1 of 6)
Method: promoter scan with the factor's binding motif, no further support

Genes with the motif in their promoter (4200):
evm_27.TU.AmTr_v1.0_scaffold00186.21, evm_27.TU.AmTr_v1.0_scaffold00105.25, evm_27.TU.AmTr_v1.0_scaffold00065.43, evm_27.TU.AmTr_v1.0_scaffold00081.39, evm_27.TU.AmTr_v1.0_scaffold00138.17, evm_27.TU.AmTr_v1.0_scaffold00004.195, evm_27.TU.AmTr_v1.0_scaffold00078.4, evm_27.TU.AmTr_v1.0_scaffold00002.587, evm_27.TU.AmTr_v1.0_scaffold00006.33, evm_27.TU.AmTr_v1.0_scaffold00103.7, evm_27.TU.AmTr_v1.0_scaffold00148.3, evm_27.TU.AmTr_v1.0_scaffold00095.111, evm_27.TU.AmTr_v1.0_scaffold00013.266, evm_27.TU.AmTr_v1.0_scaffold00221.7, evm_27.TU.AmTr_v1.0_scaffold00066.267, evm_27.TU.AmTr_v1.0_scaffold00144.59, evm_27.TU.AmTr_v1.0_scaffold00058.207, evm_27.TU.AmTr_v1.0_scaffold00024.80, evm_27.TU.AmTr_v1.0_scaffold00062.170, evm_27.TU.AmTr_v1.0_scaffold00183.22, evm_27.TU.AmTr_v1.0_scaffold00017.93, evm_27.TU.AmTr_v1.0_scaffold00061.266, evm_27.TU.AmTr_v1.0_scaffold00016.336, evm_27.TU.AmTr_v1.0_scaffold00042.21, evm_27.TU.AmTr_v1.0_scaffold00037.46,
evm_27.TU.AmTr_v1.0_scaffold00016.160, evm_27.TU.AmTr_v1.0_scaffold00116.28, evm_27.TU.AmTr_v1.0_scaffold00021.276, evm_27.TU.AmTr_v1.0_scaffold00024.102, evm_27.TU.AmTr_v1.0_scaffold00001.551, evm_27.TU.AmTr_v1.0_scaffold00235.1, evm_27.TU.AmTr_v1.0_scaffold00130.6, evm_27.TU.AmTr_v1.0_scaffold00081.61, evm_27.TU.AmTr_v1.0_scaffold00006.268, evm_27.TU.AmTr_v1.0_scaffold00067.166, evm_27.TU.AmTr_v1.0_scaffold00044.82, evm_27.TU.AmTr_v1.0_scaffold00103.34, evm_27.TU.AmTr_v1.0_scaffold00025.234, evm_27.TU.AmTr_v1.0_scaffold00109.142, evm_27.TU.AmTr_v1.0_scaffold00026.126, evm_27.TU.AmTr_v1.0_scaffold00066.35, evm_27.TU.AmTr_v1.0_scaffold00002.449, evm_27.TU.AmTr_v1.0_scaffold00125.21, evm_27.TU.AmTr_v1.0_scaffold00011.140, evm_27.TU.AmTr_v1.0_scaffold00019.247, evm_27.TU.AmTr_v1.0_scaffold00053.50, evm_27.TU.AmTr_v1.0_scaffold00051.34, evm_27.TU.AmTr_v1.0_scaffold00033.113, evm_27.TU.AmTr_v1.0_scaffold00071.216, evm_27.TU.AmTr_v1.0_scaffold00117.51,
evm_27.TU.AmTr_v1.0_scaffold00062.160, evm_27.TU.AmTr_v1.0_scaffold00010.202, evm_27.TU.AmTr_v1.0_scaffold00166.20, evm_27.TU.AmTr_v1.0_scaffold00020.94, evm_27.TU.AmTr_v1.0_scaffold00016.165, evm_27.TU.AmTr_v1.0_scaffold00018.88, evm_27.TU.AmTr_v1.0_scaffold00009.253, evm_27.TU.AmTr_v1.0_scaffold00001.341, evm_27.TU.AmTr_v1.0_scaffold00077.217, evm_27.TU.AmTr_v1.0_scaffold00114.23, evm_27.TU.AmTr_v1.0_scaffold00060.153, evm_27.TU.AmTr_v1.0_scaffold00003.291, evm_27.TU.AmTr_v1.0_scaffold00022.391, evm_27.TU.AmTr_v1.0_scaffold00008.64, evm_27.TU.AmTr_v1.0_scaffold00055.53, evm_27.TU.AmTr_v1.0_scaffold00089.61, evm_27.TU.AmTr_v1.0_scaffold00019.66, evm_27.TU.AmTr_v1.0_scaffold00116.4, evm_27.TU.AmTr_v1.0_scaffold00001.195, evm_27.TU.AmTr_v1.0_scaffold00003.78, evm_27.TU.AmTr_v1.0_scaffold00010.360, evm_27.TU.AmTr_v1.0_scaffold00066.120, evm_27.TU.AmTr_v1.0_scaffold00077.126, evm_27.TU.AmTr_v1.0_scaffold00157.48, evm_27.TU.AmTr_v1.0_scaffold00092.139,
evm_27.TU.AmTr_v1.0_scaffold00045.242, evm_27.TU.AmTr_v1.0_scaffold00092.47, evm_27.TU.AmTr_v1.0_scaffold00024.233, evm_27.TU.AmTr_v1.0_scaffold00025.40, evm_27.TU.AmTr_v1.0_scaffold00088.37, evm_27.TU.AmTr_v1.0_scaffold00040.195, evm_27.TU.AmTr_v1.0_scaffold00141.39, evm_27.TU.AmTr_v1.0_scaffold00011.16, evm_27.TU.AmTr_v1.0_scaffold00026.69, evm_27.TU.AmTr_v1.0_scaffold00110.89, evm_27.TU.AmTr_v1.0_scaffold00044.165, evm_27.TU.AmTr_v1.0_scaffold00068.126, evm_27.TU.AmTr_v1.0_scaffold00001.487, evm_27.TU.AmTr_v1.0_scaffold00047.132, evm_27.TU.AmTr_v1.0_scaffold00112.11, evm_27.TU.AmTr_v1.0_scaffold00003.362, evm_27.TU.AmTr_v1.0_scaffold00069.163, evm_27.TU.AmTr_v1.0_scaffold00877.1, evm_27.TU.AmTr_v1.0_scaffold00078.107, evm_27.TU.AmTr_v1.0_scaffold00149.7, evm_27.TU.AmTr_v1.0_scaffold00045.47, evm_27.TU.AmTr_v1.0_scaffold00096.13, evm_27.TU.AmTr_v1.0_scaffold00010.422, evm_27.TU.AmTr_v1.0_scaffold00005.103, evm_27.TU.AmTr_v1.0_scaffold00174.20,
evm_27.TU.AmTr_v1.0_scaffold00080.47, evm_27.TU.AmTr_v1.0_scaffold00056.109, evm_27.TU.AmTr_v1.0_scaffold00043.25, evm_27.TU.AmTr_v1.0_scaffold00007.311, evm_27.TU.AmTr_v1.0_scaffold00151.12, evm_27.TU.AmTr_v1.0_scaffold03232.1, evm_27.TU.AmTr_v1.0_scaffold00107.39, evm_27.TU.AmTr_v1.0_scaffold00048.78, evm_27.TU.AmTr_v1.0_scaffold00049.157, evm_27.TU.AmTr_v1.0_scaffold00049.262, evm_27.TU.AmTr_v1.0_scaffold00140.40, evm_27.TU.AmTr_v1.0_scaffold00033.176, evm_27.TU.AmTr_v1.0_scaffold00014.36, evm_27.TU.AmTr_v1.0_scaffold00117.34, evm_27.TU.AmTr_v1.0_scaffold00046.12, evm_27.TU.AmTr_v1.0_scaffold00066.80, evm_27.TU.AmTr_v1.0_scaffold00056.68, evm_27.TU.AmTr_v1.0_scaffold00138.1, evm_27.TU.AmTr_v1.0_scaffold00162.8, evm_27.TU.AmTr_v1.0_scaffold00077.238, evm_27.TU.AmTr_v1.0_scaffold00019.352, evm_27.TU.AmTr_v1.0_scaffold00068.182, evm_27.TU.AmTr_v1.0_scaffold00031.56, evm_27.TU.AmTr_v1.0_scaffold00041.240, evm_27.TU.AmTr_v1.0_scaffold00036.71,
evm_27.TU.AmTr_v1.0_scaffold00061.64, evm_27.TU.AmTr_v1.0_scaffold00040.226, evm_27.TU.AmTr_v1.0_scaffold00020.15, evm_27.TU.AmTr_v1.0_scaffold00065.65, evm_27.TU.AmTr_v1.0_scaffold00086.103, evm_27.TU.AmTr_v1.0_scaffold00016.248, evm_27.TU.AmTr_v1.0_scaffold00032.47, evm_27.TU.AmTr_v1.0_scaffold00001.402, evm_27.TU.AmTr_v1.0_scaffold00062.148, evm_27.TU.AmTr_v1.0_scaffold00068.81, evm_27.TU.AmTr_v1.0_scaffold00029.441, evm_27.TU.AmTr_v1.0_scaffold00023.65, evm_27.TU.AmTr_v1.0_scaffold00044.55, evm_27.TU.AmTr_v1.0_scaffold00057.132, evm_27.TU.AmTr_v1.0_scaffold00001.423, evm_27.TU.AmTr_v1.0_scaffold00063.91, evm_27.TU.AmTr_v1.0_scaffold00077.169, evm_27.TU.AmTr_v1.0_scaffold00157.31, evm_27.TU.AmTr_v1.0_scaffold00072.136, evm_27.TU.AmTr_v1.0_scaffold00048.169, evm_27.TU.AmTr_v1.0_scaffold00007.181, evm_27.TU.AmTr_v1.0_scaffold00125.5, evm_27.TU.AmTr_v1.0_scaffold00016.40, evm_27.TU.AmTr_v1.0_scaffold00032.60, evm_27.TU.AmTr_v1.0_scaffold00040.172,
evm_27.TU.AmTr_v1.0_scaffold00003.60, evm_27.TU.AmTr_v1.0_scaffold00053.67, evm_27.TU.AmTr_v1.0_scaffold00021.151, evm_27.TU.AmTr_v1.0_scaffold00197.6, evm_27.TU.AmTr_v1.0_scaffold00133.49, evm_27.TU.AmTr_v1.0_scaffold00018.157, evm_27.TU.AmTr_v1.0_scaffold00017.264, evm_27.TU.AmTr_v1.0_scaffold00058.101, evm_27.TU.AmTr_v1.0_scaffold00103.113, evm_27.TU.AmTr_v1.0_scaffold00345.1, evm_27.TU.AmTr_v1.0_scaffold00135.10, evm_27.TU.AmTr_v1.0_scaffold00029.313, evm_27.TU.AmTr_v1.0_scaffold00001.280, evm_27.TU.AmTr_v1.0_scaffold00064.11, evm_27.TU.AmTr_v1.0_scaffold00137.46, evm_27.TU.AmTr_v1.0_scaffold00010.365, evm_27.TU.AmTr_v1.0_scaffold00111.119, evm_27.TU.AmTr_v1.0_scaffold00151.25, evm_27.TU.AmTr_v1.0_scaffold00024.169, evm_27.TU.AmTr_v1.0_scaffold00002.643, evm_27.TU.AmTr_v1.0_scaffold00089.101, evm_27.TU.AmTr_v1.0_scaffold00083.24, evm_27.TU.AmTr_v1.0_scaffold00005.78, evm_27.TU.AmTr_v1.0_scaffold00066.136, evm_27.TU.AmTr_v1.0_scaffold00009.195,
evm_27.TU.AmTr_v1.0_scaffold00020.122, evm_27.TU.AmTr_v1.0_scaffold00121.7, evm_27.TU.AmTr_v1.0_scaffold00054.70, evm_27.TU.AmTr_v1.0_scaffold00004.42, evm_27.TU.AmTr_v1.0_scaffold00073.48, evm_27.TU.AmTr_v1.0_scaffold00025.34, evm_27.TU.AmTr_v1.0_scaffold00068.100, evm_27.TU.AmTr_v1.0_scaffold00082.24, evm_27.TU.AmTr_v1.0_scaffold00021.264, evm_27.TU.AmTr_v1.0_scaffold00066.48, evm_27.TU.AmTr_v1.0_scaffold00029.84, evm_27.TU.AmTr_v1.0_scaffold00002.105, evm_27.TU.AmTr_v1.0_scaffold00126.47, evm_27.TU.AmTr_v1.0_scaffold00086.107, evm_27.TU.AmTr_v1.0_scaffold00069.33, evm_27.TU.AmTr_v1.0_scaffold00142.59, evm_27.TU.AmTr_v1.0_scaffold00211.1, evm_27.TU.AmTr_v1.0_scaffold00002.354, evm_27.TU.AmTr_v1.0_scaffold00042.59, evm_27.TU.AmTr_v1.0_scaffold00023.173, evm_27.TU.AmTr_v1.0_scaffold00077.5, evm_27.TU.AmTr_v1.0_scaffold00032.260, evm_27.TU.AmTr_v1.0_scaffold00100.65, evm_27.TU.AmTr_v1.0_scaffold00010.368, evm_27.TU.AmTr_v1.0_scaffold00036.57,
evm_27.TU.AmTr_v1.0_scaffold00041.98, evm_27.TU.AmTr_v1.0_scaffold00061.142, evm_27.TU.AmTr_v1.0_scaffold00049.194, evm_27.TU.AmTr_v1.0_scaffold00223.1, evm_27.TU.AmTr_v1.0_scaffold00041.89, evm_27.TU.AmTr_v1.0_scaffold00049.142, evm_27.TU.AmTr_v1.0_scaffold00010.447, evm_27.TU.AmTr_v1.0_scaffold00007.297, evm_27.TU.AmTr_v1.0_scaffold00042.71, evm_27.TU.AmTr_v1.0_scaffold00132.2, evm_27.TU.AmTr_v1.0_scaffold00002.107, evm_27.TU.AmTr_v1.0_scaffold00089.28, evm_27.TU.AmTr_v1.0_scaffold00037.36, evm_27.TU.AmTr_v1.0_scaffold00104.21, evm_27.TU.AmTr_v1.0_scaffold00010.130, evm_27.TU.AmTr_v1.0_scaffold00002.67, evm_27.TU.AmTr_v1.0_scaffold00149.67, evm_27.TU.AmTr_v1.0_scaffold00006.231, evm_27.TU.AmTr_v1.0_scaffold00073.32, evm_27.TU.AmTr_v1.0_scaffold02179.1, evm_27.TU.AmTr_v1.0_scaffold00066.225, evm_27.TU.AmTr_v1.0_scaffold00077.11, evm_27.TU.AmTr_v1.0_scaffold00074.39, evm_27.TU.AmTr_v1.0_scaffold00032.170, evm_27.TU.AmTr_v1.0_scaffold00039.210,
evm_27.TU.AmTr_v1.0_scaffold00110.77, evm_27.TU.AmTr_v1.0_scaffold00033.172, evm_27.TU.AmTr_v1.0_scaffold00035.37, evm_27.TU.AmTr_v1.0_scaffold00003.227, evm_27.TU.AmTr_v1.0_scaffold00111.3, evm_27.TU.AmTr_v1.0_scaffold00146.13, evm_27.TU.AmTr_v1.0_scaffold00148.45, evm_27.TU.AmTr_v1.0_scaffold00022.340, evm_27.TU.AmTr_v1.0_scaffold00029.337, evm_27.TU.AmTr_v1.0_scaffold00031.89, evm_27.TU.AmTr_v1.0_scaffold00038.61, evm_27.TU.AmTr_v1.0_scaffold00068.145, evm_27.TU.AmTr_v1.0_scaffold00200.14, evm_27.TU.AmTr_v1.0_scaffold00434.1, evm_27.TU.AmTr_v1.0_scaffold00072.128, evm_27.TU.AmTr_v1.0_scaffold00046.33, evm_27.TU.AmTr_v1.0_scaffold00021.277, evm_27.TU.AmTr_v1.0_scaffold00057.217, evm_27.TU.AmTr_v1.0_scaffold00085.56, evm_27.TU.AmTr_v1.0_scaffold00037.47, evm_27.TU.AmTr_v1.0_scaffold00012.203, evm_27.TU.AmTr_v1.0_scaffold00135.34, evm_27.TU.AmTr_v1.0_scaffold00002.260, evm_27.TU.AmTr_v1.0_scaffold00097.36, evm_27.TU.AmTr_v1.0_scaffold00142.7,
evm_27.TU.AmTr_v1.0_scaffold00140.23, evm_27.TU.AmTr_v1.0_scaffold00130.40, evm_27.TU.AmTr_v1.0_scaffold00066.266, evm_27.TU.AmTr_v1.0_scaffold00099.8, evm_27.TU.AmTr_v1.0_scaffold00001.552, evm_27.TU.AmTr_v1.0_scaffold00010.282, evm_27.TU.AmTr_v1.0_scaffold00045.221, evm_27.TU.AmTr_v1.0_scaffold00033.41, evm_27.TU.AmTr_v1.0_scaffold00213.11, evm_27.TU.AmTr_v1.0_scaffold00020.9, evm_27.TU.AmTr_v1.0_scaffold00120.46, evm_27.TU.AmTr_v1.0_scaffold00083.13, evm_27.TU.AmTr_v1.0_scaffold00068.111, evm_27.TU.AmTr_v1.0_scaffold00062.174, evm_27.TU.AmTr_v1.0_scaffold00024.71, evm_27.TU.AmTr_v1.0_scaffold00074.50, evm_27.TU.AmTr_v1.0_scaffold00109.13, evm_27.TU.AmTr_v1.0_scaffold00067.160, evm_27.TU.AmTr_v1.0_scaffold00129.13, evm_27.TU.AmTr_v1.0_scaffold00164.17, evm_27.TU.AmTr_v1.0_scaffold00038.135, evm_27.TU.AmTr_v1.0_scaffold00056.28, evm_27.TU.AmTr_v1.0_scaffold00097.51, evm_27.TU.AmTr_v1.0_scaffold00158.4, evm_27.TU.AmTr_v1.0_scaffold00133.54,
evm_27.TU.AmTr_v1.0_scaffold00092.119, evm_27.TU.AmTr_v1.0_scaffold00066.20, evm_27.TU.AmTr_v1.0_scaffold00140.24, evm_27.TU.AmTr_v1.0_scaffold00032.261, evm_27.TU.AmTr_v1.0_scaffold00053.80, evm_27.TU.AmTr_v1.0_scaffold00087.53, evm_27.TU.AmTr_v1.0_scaffold00118.11, evm_27.TU.AmTr_v1.0_scaffold00530.1, evm_27.TU.AmTr_v1.0_scaffold00047.146, evm_27.TU.AmTr_v1.0_scaffold00269.6, evm_27.TU.AmTr_v1.0_scaffold00006.31, evm_27.TU.AmTr_v1.0_scaffold00182.7, evm_27.TU.AmTr_v1.0_scaffold00008.61, evm_27.TU.AmTr_v1.0_scaffold00001.137, evm_27.TU.AmTr_v1.0_scaffold00038.25, evm_27.TU.AmTr_v1.0_scaffold00165.6, evm_27.TU.AmTr_v1.0_scaffold00008.228, evm_27.TU.AmTr_v1.0_scaffold00002.162, evm_27.TU.AmTr_v1.0_scaffold00111.44, evm_27.TU.AmTr_v1.0_scaffold00122.34, evm_27.TU.AmTr_v1.0_scaffold00057.273, evm_27.TU.AmTr_v1.0_scaffold00176.31, evm_27.TU.AmTr_v1.0_scaffold00014.102, evm_27.TU.AmTr_v1.0_scaffold00002.410, evm_27.TU.AmTr_v1.0_scaffold00003.272,
evm_27.TU.AmTr_v1.0_scaffold00023.35, evm_27.TU.AmTr_v1.0_scaffold00010.179, evm_27.TU.AmTr_v1.0_scaffold00072.73, evm_27.TU.AmTr_v1.0_scaffold00036.123, evm_27.TU.AmTr_v1.0_scaffold00032.266, evm_27.TU.AmTr_v1.0_scaffold00140.52, evm_27.TU.AmTr_v1.0_scaffold00513.1, evm_27.TU.AmTr_v1.0_scaffold00046.130, evm_27.TU.AmTr_v1.0_scaffold00157.38, evm_27.TU.AmTr_v1.0_scaffold00017.194, evm_27.TU.AmTr_v1.0_scaffold00049.212, evm_27.TU.AmTr_v1.0_scaffold00025.21, evm_27.TU.AmTr_v1.0_scaffold00062.58, evm_27.TU.AmTr_v1.0_scaffold00021.238, evm_27.TU.AmTr_v1.0_scaffold00004.41, evm_27.TU.AmTr_v1.0_scaffold00045.158, evm_27.TU.AmTr_v1.0_scaffold00004.33, evm_27.TU.AmTr_v1.0_scaffold00027.5, evm_27.TU.AmTr_v1.0_scaffold00101.106, evm_27.TU.AmTr_v1.0_scaffold00005.201, evm_27.TU.AmTr_v1.0_scaffold00048.109, evm_27.TU.AmTr_v1.0_scaffold00148.71, evm_27.TU.AmTr_v1.0_scaffold00083.17, evm_27.TU.AmTr_v1.0_scaffold00024.46, evm_27.TU.AmTr_v1.0_scaffold00110.17,
evm_27.TU.AmTr_v1.0_scaffold00108.2, evm_27.TU.AmTr_v1.0_scaffold00049.81, evm_27.TU.AmTr_v1.0_scaffold00142.69, evm_27.TU.AmTr_v1.0_scaffold00099.15, evm_27.TU.AmTr_v1.0_scaffold00121.8, evm_27.TU.AmTr_v1.0_scaffold00055.119, evm_27.TU.AmTr_v1.0_scaffold00029.420, evm_27.TU.AmTr_v1.0_scaffold00168.19, evm_27.TU.AmTr_v1.0_scaffold00017.35, evm_27.TU.AmTr_v1.0_scaffold00089.37, evm_27.TU.AmTr_v1.0_scaffold00095.8, evm_27.TU.AmTr_v1.0_scaffold00129.102, evm_27.TU.AmTr_v1.0_scaffold00071.73, evm_27.TU.AmTr_v1.0_scaffold00189.5, evm_27.TU.AmTr_v1.0_scaffold00049.270, evm_27.TU.AmTr_v1.0_scaffold00041.196, evm_27.TU.AmTr_v1.0_scaffold00120.26, evm_27.TU.AmTr_v1.0_scaffold00041.230, evm_27.TU.AmTr_v1.0_scaffold00053.139, evm_27.TU.AmTr_v1.0_scaffold00001.440, evm_27.TU.AmTr_v1.0_scaffold00024.357, evm_27.TU.AmTr_v1.0_scaffold00005.29, evm_27.TU.AmTr_v1.0_scaffold00002.383, evm_27.TU.AmTr_v1.0_scaffold00015.27, evm_27.TU.AmTr_v1.0_scaffold00040.78,
evm_27.TU.AmTr_v1.0_scaffold00180.32, evm_27.TU.AmTr_v1.0_scaffold00010.24, evm_27.TU.AmTr_v1.0_scaffold00030.156, evm_27.TU.AmTr_v1.0_scaffold00016.72, evm_27.TU.AmTr_v1.0_scaffold00058.205, evm_27.TU.AmTr_v1.0_scaffold00080.58, evm_27.TU.AmTr_v1.0_scaffold00046.145, evm_27.TU.AmTr_v1.0_scaffold00005.165, evm_27.TU.AmTr_v1.0_scaffold00064.25, evm_27.TU.AmTr_v1.0_scaffold00078.51, evm_27.TU.AmTr_v1.0_scaffold00021.109, evm_27.TU.AmTr_v1.0_scaffold00029.216, evm_27.TU.AmTr_v1.0_scaffold00002.358, evm_27.TU.AmTr_v1.0_scaffold00033.256, evm_27.TU.AmTr_v1.0_scaffold00117.63, evm_27.TU.AmTr_v1.0_scaffold00068.161, evm_27.TU.AmTr_v1.0_scaffold00025.278, evm_27.TU.AmTr_v1.0_scaffold00128.9, evm_27.TU.AmTr_v1.0_scaffold00072.14, evm_27.TU.AmTr_v1.0_scaffold00012.219, evm_27.TU.AmTr_v1.0_scaffold00020.68, evm_27.TU.AmTr_v1.0_scaffold00016.196, evm_27.TU.AmTr_v1.0_scaffold00001.251, evm_27.TU.AmTr_v1.0_scaffold00092.146, evm_27.TU.AmTr_v1.0_scaffold00004.37,
evm_27.TU.AmTr_v1.0_scaffold00198.1, evm_27.TU.AmTr_v1.0_scaffold00019.106, evm_27.TU.AmTr_v1.0_scaffold00078.198, evm_27.TU.AmTr_v1.0_scaffold02740.1, evm_27.TU.AmTr_v1.0_scaffold00026.95, evm_27.TU.AmTr_v1.0_scaffold00071.57, evm_27.TU.AmTr_v1.0_scaffold00002.512, evm_27.TU.AmTr_v1.0_scaffold00066.180, evm_27.TU.AmTr_v1.0_scaffold00141.16, evm_27.TU.AmTr_v1.0_scaffold00061.261, evm_27.TU.AmTr_v1.0_scaffold00009.250, evm_27.TU.AmTr_v1.0_scaffold00003.42, evm_27.TU.AmTr_v1.0_scaffold00011.130, evm_27.TU.AmTr_v1.0_scaffold00072.131, evm_27.TU.AmTr_v1.0_scaffold00026.102, evm_27.TU.AmTr_v1.0_scaffold00141.10, evm_27.TU.AmTr_v1.0_scaffold00002.574, evm_27.TU.AmTr_v1.0_scaffold00014.130, evm_27.TU.AmTr_v1.0_scaffold00006.116, evm_27.TU.AmTr_v1.0_scaffold00002.404, evm_27.TU.AmTr_v1.0_scaffold00110.120, evm_27.TU.AmTr_v1.0_scaffold00109.126, evm_27.TU.AmTr_v1.0_scaffold00141.23, evm_27.TU.AmTr_v1.0_scaffold00013.17, evm_27.TU.AmTr_v1.0_scaffold00059.193,
evm_27.TU.AmTr_v1.0_scaffold00112.9, evm_27.TU.AmTr_v1.0_scaffold00077.147, evm_27.TU.AmTr_v1.0_scaffold00547.1, evm_27.TU.AmTr_v1.0_scaffold00096.15, evm_27.TU.AmTr_v1.0_scaffold00029.6, evm_27.TU.AmTr_v1.0_scaffold00011.68, evm_27.TU.AmTr_v1.0_scaffold00064.84, evm_27.TU.AmTr_v1.0_scaffold00032.61, evm_27.TU.AmTr_v1.0_scaffold00027.46, evm_27.TU.AmTr_v1.0_scaffold00088.28, evm_27.TU.AmTr_v1.0_scaffold00002.334, evm_27.TU.AmTr_v1.0_scaffold00103.22, evm_27.TU.AmTr_v1.0_scaffold00002.133, evm_27.TU.AmTr_v1.0_scaffold00100.19, evm_27.TU.AmTr_v1.0_scaffold00044.232, evm_27.TU.AmTr_v1.0_scaffold00112.1, evm_27.TU.AmTr_v1.0_scaffold00012.267, evm_27.TU.AmTr_v1.0_scaffold00030.92, evm_27.TU.AmTr_v1.0_scaffold00092.115, evm_27.TU.AmTr_v1.0_scaffold00022.77, evm_27.TU.AmTr_v1.0_scaffold00048.111, evm_27.TU.AmTr_v1.0_scaffold00002.179, evm_27.TU.AmTr_v1.0_scaffold00058.87, evm_27.TU.AmTr_v1.0_scaffold00038.241, evm_27.TU.AmTr_v1.0_scaffold00013.94,
evm_27.TU.AmTr_v1.0_scaffold00149.55, evm_27.TU.AmTr_v1.0_scaffold00002.651, evm_27.TU.AmTr_v1.0_scaffold00019.92, evm_27.TU.AmTr_v1.0_scaffold00002.642, evm_27.TU.AmTr_v1.0_scaffold00003.338, evm_27.TU.AmTr_v1.0_scaffold04738.1, evm_27.TU.AmTr_v1.0_scaffold00090.54, evm_27.TU.AmTr_v1.0_scaffold00167.21, evm_27.TU.AmTr_v1.0_scaffold00045.72, evm_27.TU.AmTr_v1.0_scaffold00088.55, evm_27.TU.AmTr_v1.0_scaffold00011.56, evm_27.TU.AmTr_v1.0_scaffold00092.106, evm_27.TU.AmTr_v1.0_scaffold00047.175, evm_27.TU.AmTr_v1.0_scaffold00033.175, evm_27.TU.AmTr_v1.0_scaffold00049.198, evm_27.TU.AmTr_v1.0_scaffold00057.31, evm_27.TU.AmTr_v1.0_scaffold00040.245, evm_27.TU.AmTr_v1.0_scaffold00024.180, evm_27.TU.AmTr_v1.0_scaffold00048.145, evm_27.TU.AmTr_v1.0_scaffold00069.161, evm_27.TU.AmTr_v1.0_scaffold00098.29, evm_27.TU.AmTr_v1.0_scaffold00056.175, evm_27.TU.AmTr_v1.0_scaffold00066.242, evm_27.TU.AmTr_v1.0_scaffold00030.65, evm_27.TU.AmTr_v1.0_scaffold00066.24,
evm_27.TU.AmTr_v1.0_scaffold00003.214, evm_27.TU.AmTr_v1.0_scaffold00022.115, evm_27.TU.AmTr_v1.0_scaffold00188.2, evm_27.TU.AmTr_v1.0_scaffold00025.294, evm_27.TU.AmTr_v1.0_scaffold00089.48, evm_27.TU.AmTr_v1.0_scaffold00029.401, evm_27.TU.AmTr_v1.0_scaffold00061.120, evm_27.TU.AmTr_v1.0_scaffold00433.2, evm_27.TU.AmTr_v1.0_scaffold00028.56, evm_27.TU.AmTr_v1.0_scaffold00450.3, evm_27.TU.AmTr_v1.0_scaffold00190.3, evm_27.TU.AmTr_v1.0_scaffold00089.5, evm_27.TU.AmTr_v1.0_scaffold00022.377, evm_27.TU.AmTr_v1.0_scaffold00067.28, evm_27.TU.AmTr_v1.0_scaffold00165.17, evm_27.TU.AmTr_v1.0_scaffold00018.134, evm_27.TU.AmTr_v1.0_scaffold00001.162, evm_27.TU.AmTr_v1.0_scaffold00005.79, evm_27.TU.AmTr_v1.0_scaffold00119.86, evm_27.TU.AmTr_v1.0_scaffold00024.272, evm_27.TU.AmTr_v1.0_scaffold00019.189, evm_27.TU.AmTr_v1.0_scaffold00022.291, evm_27.TU.AmTr_v1.0_scaffold00078.114, evm_27.TU.AmTr_v1.0_scaffold00119.30, evm_27.TU.AmTr_v1.0_scaffold00077.170,
evm_27.TU.AmTr_v1.0_scaffold00166.25, evm_27.TU.AmTr_v1.0_scaffold00029.353, evm_27.TU.AmTr_v1.0_scaffold00045.148, evm_27.TU.AmTr_v1.0_scaffold00173.6, evm_27.TU.AmTr_v1.0_scaffold00181.6, evm_27.TU.AmTr_v1.0_scaffold00064.35, evm_27.TU.AmTr_v1.0_scaffold00002.102, evm_27.TU.AmTr_v1.0_scaffold00176.18, evm_27.TU.AmTr_v1.0_scaffold00129.1, evm_27.TU.AmTr_v1.0_scaffold00001.232, evm_27.TU.AmTr_v1.0_scaffold00440.2, evm_27.TU.AmTr_v1.0_scaffold00042.8, evm_27.TU.AmTr_v1.0_scaffold00025.3, evm_27.TU.AmTr_v1.0_scaffold00197.15, evm_27.TU.AmTr_v1.0_scaffold00021.296, evm_27.TU.AmTr_v1.0_scaffold00025.62, evm_27.TU.AmTr_v1.0_scaffold00160.28, evm_27.TU.AmTr_v1.0_scaffold00059.90, evm_27.TU.AmTr_v1.0_scaffold00012.347, evm_27.TU.AmTr_v1.0_scaffold00009.224, evm_27.TU.AmTr_v1.0_scaffold00013.91, evm_27.TU.AmTr_v1.0_scaffold00061.88, evm_27.TU.AmTr_v1.0_scaffold00003.90, evm_27.TU.AmTr_v1.0_scaffold00144.7, evm_27.TU.AmTr_v1.0_scaffold00117.62,
evm_27.TU.AmTr_v1.0_scaffold00025.367, evm_27.TU.AmTr_v1.0_scaffold02272.1, evm_27.TU.AmTr_v1.0_scaffold00030.147, evm_27.TU.AmTr_v1.0_scaffold00017.78, evm_27.TU.AmTr_v1.0_scaffold00180.9, evm_27.TU.AmTr_v1.0_scaffold00111.100, evm_27.TU.AmTr_v1.0_scaffold00105.12, evm_27.TU.AmTr_v1.0_scaffold00042.50, evm_27.TU.AmTr_v1.0_scaffold00037.61, evm_27.TU.AmTr_v1.0_scaffold00012.354, evm_27.TU.AmTr_v1.0_scaffold00016.105, evm_27.TU.AmTr_v1.0_scaffold00041.72, evm_27.TU.AmTr_v1.0_scaffold00054.55, evm_27.TU.AmTr_v1.0_scaffold00021.199, evm_27.TU.AmTr_v1.0_scaffold00103.91, evm_27.TU.AmTr_v1.0_scaffold00035.22, evm_27.TU.AmTr_v1.0_scaffold00059.92, evm_27.TU.AmTr_v1.0_scaffold00026.40, evm_27.TU.AmTr_v1.0_scaffold00056.99, evm_27.TU.AmTr_v1.0_scaffold00114.41, evm_27.TU.AmTr_v1.0_scaffold00197.10, evm_27.TU.AmTr_v1.0_scaffold00058.167, evm_27.TU.AmTr_v1.0_scaffold00041.226, evm_27.TU.AmTr_v1.0_scaffold00136.11, evm_27.TU.AmTr_v1.0_scaffold00815.1,
evm_27.TU.AmTr_v1.0_scaffold00013.282, evm_27.TU.AmTr_v1.0_scaffold00047.46, evm_27.TU.AmTr_v1.0_scaffold00015.4, evm_27.TU.AmTr_v1.0_scaffold00037.118, evm_27.TU.AmTr_v1.0_scaffold00049.140, evm_27.TU.AmTr_v1.0_scaffold00062.232, evm_27.TU.AmTr_v1.0_scaffold00110.76, evm_27.TU.AmTr_v1.0_scaffold00068.59, evm_27.TU.AmTr_v1.0_scaffold00041.150, evm_27.TU.AmTr_v1.0_scaffold00067.194, evm_27.TU.AmTr_v1.0_scaffold00170.15, evm_27.TU.AmTr_v1.0_scaffold00084.47, evm_27.TU.AmTr_v1.0_scaffold00066.115, evm_27.TU.AmTr_v1.0_scaffold00111.37, evm_27.TU.AmTr_v1.0_scaffold00029.232, evm_27.TU.AmTr_v1.0_scaffold00010.66, evm_27.TU.AmTr_v1.0_scaffold00069.63, evm_27.TU.AmTr_v1.0_scaffold00036.173, evm_27.TU.AmTr_v1.0_scaffold00005.213, evm_27.TU.AmTr_v1.0_scaffold00048.14, evm_27.TU.AmTr_v1.0_scaffold00095.148, evm_27.TU.AmTr_v1.0_scaffold00021.245, evm_27.TU.AmTr_v1.0_scaffold00048.97, evm_27.TU.AmTr_v1.0_scaffold00062.67, evm_27.TU.AmTr_v1.0_scaffold00005.216,
evm_27.TU.AmTr_v1.0_scaffold00056.142, evm_27.TU.AmTr_v1.0_scaffold00009.338, evm_27.TU.AmTr_v1.0_scaffold00059.56, evm_27.TU.AmTr_v1.0_scaffold00120.57, evm_27.TU.AmTr_v1.0_scaffold00067.107, evm_27.TU.AmTr_v1.0_scaffold00081.74, evm_27.TU.AmTr_v1.0_scaffold00109.14, evm_27.TU.AmTr_v1.0_scaffold00096.115, evm_27.TU.AmTr_v1.0_scaffold00127.29, evm_27.TU.AmTr_v1.0_scaffold00016.141, evm_27.TU.AmTr_v1.0_scaffold00048.230, evm_27.TU.AmTr_v1.0_scaffold00019.344, evm_27.TU.AmTr_v1.0_scaffold00057.89, evm_27.TU.AmTr_v1.0_scaffold00072.113, evm_27.TU.AmTr_v1.0_scaffold00052.41, evm_27.TU.AmTr_v1.0_scaffold00136.41, evm_27.TU.AmTr_v1.0_scaffold00101.73, evm_27.TU.AmTr_v1.0_scaffold00059.242, evm_27.TU.AmTr_v1.0_scaffold00006.293, evm_27.TU.AmTr_v1.0_scaffold00018.109, evm_27.TU.AmTr_v1.0_scaffold00162.7, evm_27.TU.AmTr_v1.0_scaffold00055.31, evm_27.TU.AmTr_v1.0_scaffold00074.65, evm_27.TU.AmTr_v1.0_scaffold00053.91, evm_27.TU.AmTr_v1.0_scaffold00057.212,
evm_27.TU.AmTr_v1.0_scaffold00017.66, evm_27.TU.AmTr_v1.0_scaffold00061.50, evm_27.TU.AmTr_v1.0_scaffold00001.320, evm_27.TU.AmTr_v1.0_scaffold00025.105, evm_27.TU.AmTr_v1.0_scaffold00002.295, evm_27.TU.AmTr_v1.0_scaffold00075.49, evm_27.TU.AmTr_v1.0_scaffold00056.193, evm_27.TU.AmTr_v1.0_scaffold00008.190, evm_27.TU.AmTr_v1.0_scaffold00092.108, evm_27.TU.AmTr_v1.0_scaffold00050.20, evm_27.TU.AmTr_v1.0_scaffold00091.46, evm_27.TU.AmTr_v1.0_scaffold00012.341, evm_27.TU.AmTr_v1.0_scaffold00024.110, evm_27.TU.AmTr_v1.0_scaffold00090.62, evm_27.TU.AmTr_v1.0_scaffold00040.274, evm_27.TU.AmTr_v1.0_scaffold00059.66, evm_27.TU.AmTr_v1.0_scaffold00007.256, evm_27.TU.AmTr_v1.0_scaffold00031.45, evm_27.TU.AmTr_v1.0_scaffold00032.246, evm_27.TU.AmTr_v1.0_scaffold00059.209, evm_27.TU.AmTr_v1.0_scaffold00078.105, evm_27.TU.AmTr_v1.0_scaffold00192.2, evm_27.TU.AmTr_v1.0_scaffold00071.172, evm_27.TU.AmTr_v1.0_scaffold04407.1, evm_27.TU.AmTr_v1.0_scaffold00022.171,
evm_27.TU.AmTr_v1.0_scaffold00113.7, evm_27.TU.AmTr_v1.0_scaffold00072.83, evm_27.TU.AmTr_v1.0_scaffold00007.308, evm_27.TU.AmTr_v1.0_scaffold00064.48, evm_27.TU.AmTr_v1.0_scaffold00021.172, evm_27.TU.AmTr_v1.0_scaffold00099.87, evm_27.TU.AmTr_v1.0_scaffold00066.16, evm_27.TU.AmTr_v1.0_scaffold00057.232, evm_27.TU.AmTr_v1.0_scaffold00002.233, evm_27.TU.AmTr_v1.0_scaffold00047.47, evm_27.TU.AmTr_v1.0_scaffold00092.33, evm_27.TU.AmTr_v1.0_scaffold00151.9, evm_27.TU.AmTr_v1.0_scaffold00014.76, evm_27.TU.AmTr_v1.0_scaffold00038.240, evm_27.TU.AmTr_v1.0_scaffold00019.370, evm_27.TU.AmTr_v1.0_scaffold00010.427, evm_27.TU.AmTr_v1.0_scaffold00096.104, evm_27.TU.AmTr_v1.0_scaffold00032.217, evm_27.TU.AmTr_v1.0_scaffold00012.126, evm_27.TU.AmTr_v1.0_scaffold00182.20, evm_27.TU.AmTr_v1.0_scaffold00037.17, evm_27.TU.AmTr_v1.0_scaffold00009.336, evm_27.TU.AmTr_v1.0_scaffold00088.6, evm_27.TU.AmTr_v1.0_scaffold00140.41, evm_27.TU.AmTr_v1.0_scaffold00039.192,
evm_27.TU.AmTr_v1.0_scaffold00190.9, evm_27.TU.AmTr_v1.0_scaffold00057.44, evm_27.TU.AmTr_v1.0_scaffold00147.48, evm_27.TU.AmTr_v1.0_scaffold00056.43, evm_27.TU.AmTr_v1.0_scaffold00056.59, evm_27.TU.AmTr_v1.0_scaffold00045.7, evm_27.TU.AmTr_v1.0_scaffold00106.16, evm_27.TU.AmTr_v1.0_scaffold00019.182, evm_27.TU.AmTr_v1.0_scaffold00138.45, evm_27.TU.AmTr_v1.0_scaffold00120.52, evm_27.TU.AmTr_v1.0_scaffold00019.287, evm_27.TU.AmTr_v1.0_scaffold00028.63, evm_27.TU.AmTr_v1.0_scaffold00019.110, evm_27.TU.AmTr_v1.0_scaffold00118.12, evm_27.TU.AmTr_v1.0_scaffold00010.279, evm_27.TU.AmTr_v1.0_scaffold00040.223, evm_27.TU.AmTr_v1.0_scaffold00065.162, evm_27.TU.AmTr_v1.0_scaffold00051.21, evm_27.TU.AmTr_v1.0_scaffold00056.207, evm_27.TU.AmTr_v1.0_scaffold00005.139, evm_27.TU.AmTr_v1.0_scaffold00024.316, evm_27.TU.AmTr_v1.0_scaffold00007.278, evm_27.TU.AmTr_v1.0_scaffold00245.3, evm_27.TU.AmTr_v1.0_scaffold00052.73, evm_27.TU.AmTr_v1.0_scaffold00117.67,
evm_27.TU.AmTr_v1.0_scaffold00197.13, evm_27.TU.AmTr_v1.0_scaffold00041.216, evm_27.TU.AmTr_v1.0_scaffold00025.340, evm_27.TU.AmTr_v1.0_scaffold00149.21, evm_27.TU.AmTr_v1.0_scaffold04508.2, evm_27.TU.AmTr_v1.0_scaffold00088.49, evm_27.TU.AmTr_v1.0_scaffold00017.259, evm_27.TU.AmTr_v1.0_scaffold00062.123, evm_27.TU.AmTr_v1.0_scaffold00029.385, evm_27.TU.AmTr_v1.0_scaffold00153.8, evm_27.TU.AmTr_v1.0_scaffold00066.218, evm_27.TU.AmTr_v1.0_scaffold00085.41, evm_27.TU.AmTr_v1.0_scaffold00015.5, evm_27.TU.AmTr_v1.0_scaffold00045.188, evm_27.TU.AmTr_v1.0_scaffold00148.38, evm_27.TU.AmTr_v1.0_scaffold00112.6, evm_27.TU.AmTr_v1.0_scaffold00003.47, evm_27.TU.AmTr_v1.0_scaffold00065.131, evm_27.TU.AmTr_v1.0_scaffold00120.1, evm_27.TU.AmTr_v1.0_scaffold00108.42, evm_27.TU.AmTr_v1.0_scaffold00160.5, evm_27.TU.AmTr_v1.0_scaffold00044.75, evm_27.TU.AmTr_v1.0_scaffold00067.162, evm_27.TU.AmTr_v1.0_scaffold00010.538, evm_27.TU.AmTr_v1.0_scaffold00124.5,
evm_27.TU.AmTr_v1.0_scaffold00010.490, evm_27.TU.AmTr_v1.0_scaffold00011.210, evm_27.TU.AmTr_v1.0_scaffold00155.57, evm_27.TU.AmTr_v1.0_scaffold00092.90, evm_27.TU.AmTr_v1.0_scaffold00105.56, evm_27.TU.AmTr_v1.0_scaffold00011.5, evm_27.TU.AmTr_v1.0_scaffold00026.27, evm_27.TU.AmTr_v1.0_scaffold00100.20, evm_27.TU.AmTr_v1.0_scaffold00058.85, evm_27.TU.AmTr_v1.0_scaffold00049.46, evm_27.TU.AmTr_v1.0_scaffold00129.60, evm_27.TU.AmTr_v1.0_scaffold00103.103, evm_27.TU.AmTr_v1.0_scaffold00004.99, evm_27.TU.AmTr_v1.0_scaffold00058.194, evm_27.TU.AmTr_v1.0_scaffold00126.36, evm_27.TU.AmTr_v1.0_scaffold00030.135, evm_27.TU.AmTr_v1.0_scaffold00007.191, evm_27.TU.AmTr_v1.0_scaffold00065.8, evm_27.TU.AmTr_v1.0_scaffold00009.117, evm_27.TU.AmTr_v1.0_scaffold00138.11, evm_27.TU.AmTr_v1.0_scaffold00128.39, evm_27.TU.AmTr_v1.0_scaffold02697.1, evm_27.TU.AmTr_v1.0_scaffold00103.69, evm_27.TU.AmTr_v1.0_scaffold00052.33, evm_27.TU.AmTr_v1.0_scaffold00154.23

Regulon: evm_27.TU.AmTr_v1.0_scaffold00036.175 targets
